A KEGG organism pathway
Organism: Plasmodium vinckei vinckei (Eukaryotes > Protists > Alveolates > Apicomplexans)
Genes are placed on KEGG's reference pathway by orthology. The organism may not use every step.

Reactions
- Ammonia => L-Glutamine. ATP + L-Glutamate + Ammonia <=> ADP + Orthophosphate + L-Glutamine (R00253, EC 6.3.1.2). Catalysed by glutamine synthetase: PVVCY_0802100.
- L-Glutamate <=> Ammonia. L-Glutamate + NAD+ + H2O <=> 2-Oxoglutarate + Ammonia + NADH + H+ (R00243, EC 1.4.1.2). Catalysed by glutamate dehydrogenase: PVVCY_1202920.
- L-Glutamate <=> Ammonia. L-Glutamate + NADP+ + H2O <=> 2-Oxoglutarate + Ammonia + NADPH + H+ (R00248, EC 1.4.1.4). Catalysed by glutamate dehydrogenase (NADP+): PVVCY_1001880, PVVCY_1003150.
- L-Glutamine => L-Glutamate. 2 L-Glutamate + NAD+ <=> L-Glutamine + 2-Oxoglutarate + NADH + H+ (R00093, EC 1.4.1.14). Catalysed by glutamate synthase (NADH): PVVCY_0801000.

This pathway is Nitrogen metabolism - Plasmodium vinckei vinckei.
KEGG pathway pvv00910
Class: Metabolism > Energy metabolism
